# Folate transport and metabolism - Thermoleophilum album
KEGG pathway talu04981
Organism: Thermoleophilum album (Prokaryotes > Bacteria > Actinomycetota > Thermoleophilum)
The steps and any description are KEGG's general ones. This genome's genes are matched to them by orthology.
Class: Organismal Systems > Digestive system

Genes:
- JDY09_02235: serine hydroxymethyltransferase [K00600; EC 2.1.2.1]
- metH (JDY09_08220): methionine synthase [K00548; EC 2.1.1.13]
